EMBL GEMs Domibacillus enclensis NIO 1016: Transport, Outer Membrane
Organism: Domibacillus enclensis NIO 1016
16 reactions and 2 genes.
The model file names no subsystems; reactions are grouped by the subsystem or pathway that their identifiers have in BiGG, VMH, KEGG or MetaCyc, so a group may be only a fragment of its pathway.

1. Ketogluconate transport via diffusion  extracellular to periplasm (2DHGLCNtex)
   2-Dehydro-D-gluconate [extracellular space] <=> 2-Dehydro-D-gluconate [periplasm]

2. 3-methylbutanoic acid transport via diffusion (extracellular to periplasm) (3MBtex)
   3-Methylbutanoic acid [extracellular space] <=> 3-Methylbutanoic acid [periplasm]
   Genes: WP_045851363.1

3. 3OXOADPt LPAREN ex RPAREN (3OXOADPt_ex)
   3-Oxoadipate [extracellular space] <=> 3-Oxoadipate [periplasm]

4. 4-hydroxybenzaldehyde transport via diffusion (extracellular to periplasm) (4HBALDtex)
   4-Hydroxybenzaldehyde [extracellular space] <=> 4-Hydroxybenzaldehyde [periplasm]
   Genes: WP_045851363.1

5. 4-Hydroxybenzoate transport (extracellular) (4HBZtex)
   4-Hydroxybenzoate [extracellular space] <=> 4-Hydroxybenzoate [periplasm]
   Genes: WP_045851363.1

6. Benzoate transport via diffusion (extracellular to periplasm) (BZtex)
   Benzoate [extracellular space] <=> Benzoate [periplasm]
   Genes: WP_045851363.1

7. Cromate transport via diffusion (extracellular to periplasm) (CRO4tex)
   Chromate [extracellular space] <=> Chromate [periplasm]
   Genes: WP_045851363.1

8. Fe-enterobactin transport via ton system (extracellular) (FEENTERtonex)
   Fe-enterobactin [extracellular space] + H+ [periplasm] => H+ [cytosol] + Fe-enterobactin [periplasm]

9. Guanine transport via diffusion (extracellular to periplasm) (GUAtex)
   Guanine [extracellular space] <=> Guanine [periplasm]
   Genes: WP_045851363.1

10. 4-hydroxyphenylacetate transport via diffusion (extracellular to periplasm) (HPAtex)
   4-Hydroxyphenylacetate [extracellular space] <=> 4-Hydroxyphenylacetate [periplasm]
   Genes: WP_045852409.1

11. Isobutyrate transport via diffusion (extracellular to periplasm) (IBTtex)
   Isobutyrate [extracellular space] <=> Isobutyrate [periplasm]
   Genes: WP_045851363.1

12. L-cysteate transport via ABC system  (extracellular to periplasm) (LCYSTtex)
   L-Cysteate [extracellular space] <=> L-Cysteate [periplasm]
   Genes: WP_045851363.1

13. Oxalate:Formate antiporter (extracellular to periplasm) (OXFOtex)
   Oxalate [extracellular space] <=> Oxalate [periplasm]
   Genes: WP_045851363.1

14. Protoheme transport irreversible out via diffusion (periplasm to extracellular) (PHEMEtiex)
   Protoheme [periplasm] => Protoheme [extracellular space]

15. Toluene  outer membrane porin transport (TOLtex)
   Toluene [extracellular space] <=> Toluene [periplasm]
   Genes: WP_045851363.1

16. Tetradecenoate transport via facilitated irreversible diffusion (extracellular to periplasm) (TTDCEAtexi)
   Tetradecenoate (n-C14:1) [extracellular space] => Tetradecenoate (n-C14:1) [periplasm]

Genes: WP_045851363.1, WP_045852409.1